Organism: Aquiflexum balticum DSM 16537. Proteins placed by automatic annotation (unreviewed entries).

Sub-pathway: pyridoxine 5'-phosphate from D-erythrose 4-phosphate
Step 5 of 5: pyridoxine 5'-phosphate synthase (EC 2.6.99.2). Genes: pdxJ (SAMN00777080_1229, A0A1W2H134)
  3-amino-2-oxopropyl phosphate + 1-deoxy-D-xylulose 5-phosphate = pyridoxine 5'-phosphate + phosphate + 2 H2O + H(+) [RHEA:15265]

Pathway: pyridoxine 5'-phosphate biosynthesis (cofactor biosynthesis) in Aquiflexum balticum DSM 16537.
